MapMan bin: Multi-process regulation > RAM (Regulation of Ace2 and Morphogenesis) signalling > scaffold component (FRY)
Species: Amborella trichopoda
Database: MapMan bin assignment (PLAZA 5.0)
Identifier: 27.12.5
Parent bin: Multi-process regulation > RAM (Regulation of Ace2 and Morphogenesis) signalling

Genes assigned to this bin (1):
- ATR0618G126
